LPS O-antigen biosynthesis in Bisbaumannia pacifica

Class: Bacterial outer membrane biogenesis. Proteins placed by automatic annotation (unreviewed entries).

Member: dTDP-4-dehydrorhamnose reductase (EC 1.1.1.133). Genes: HPA02_33660 (A0A510XCG4)
  dTDP-beta-L-rhamnose + NADP(+) = dTDP-4-dehydro-beta-L-rhamnose + NADPH + H(+) [RHEA:21796]
